ω- hydroxylation of laurate

Organism: Phaseolus vulgaris
Source: CommonbeanCyc enzyme list, placed on PMN pathways by enzyme name (computationally predicted pathway/genome database)

Identifier: PWY-6468
Pathway class: Unusual Fatty Acid Biosynthesis
Evidence in the reference record: computational

Summary (from the reference record of this pathway):
Omega fatty acids are hypothesized to play a role in cell signaling processes. They also present an alternate route for fatty acid metabolism. Mammalian omega hydroxylases such as the ones in rat and humans have shown to be responsible for the metabolism of arachidonic acid to its omega hydroxy derivatives reviewed here [PMID 11513330]. Fatty acid monooxygenases found in tubers were speculated to play a part in plant defense, as they form suberin. Their role in suberization during wound healing in tubers was demonstrated in studies conducted in 1978 [PMID 16662431], [PMID 710415]. Subsequently omega fatty acid hydroxylases have been demonstrated to play a role in plant defense in the model plant Arabidopsis [PMID 17868380]. Vicia sativa seedlings hydroxylate ω-1 laurate exclusively at the methyl terminus, and this has helped in the development of an experimental system to study the stereochemistry and regioselectivity of fatty acid hydroxylases. A single cytochrome P-450 isoenzyme from Vicia sativa microsomes are able to ω-hydroxylaurate and in-chain unsaturated analogs, and to epoxygenate 11-dodecenoic acid [PMID 1543735]. 11-Dodecynoic acid is a potent and specific inactivator of Vicia sativa [PMID 3341756] and Helianthus tuberosus lauric ω-hydroxylases [PMID 6742847].

Reaction steps:
1. laurate + NADH + dioxygen + H+ => 12-hydroxylaurate + NAD+ + H2O (EC 1.14.13; RXN-11336)
   no enzyme is linked to this step in the database
2. laurate + NADPH + dioxygen + H+ => 11-hydroxydodecanoate + NADP+ + H2O (EC 1.14.13; RXN-11340)
   enzyme: laurate 11-monooxygenase, encoded by Phvul.007G003100, Phvul.001G185500

Genes (2): Phvul.007G003100, Phvul.001G185500
